L-methionine biosynthesis via de novo pathway in Dietzia timorensis

Class: Amino-acid biosynthesis. Proteins placed by automatic annotation (unreviewed entries).

Sub-pathway: L-homocysteine from O-succinyl-L-homoserine
Step 1 of 1. Genes: metZ (BJL86_2860, A0A173LRH5)
  O-succinyl-L-homoserine + hydrogen sulfide = L-homocysteine + succinate [RHEA:27826]

Sub-pathway: L-homoserine from L-aspartate
Step 1 of 3: aspartate kinase (EC 2.7.2.4). Genes: BJL86_0495 (A0A173LL23)
  L-aspartate + ATP = 4-phospho-L-aspartate + ADP [RHEA:23776]
Step 2 of 3: aspartate-semialdehyde dehydrogenase (EC 1.2.1.11). Genes: asd (BJL86_0496, A0A173LIN4)
  L-aspartate 4-semialdehyde + phosphate + NADP(+) = 4-phospho-L-aspartate + NADPH + H(+) [RHEA:24284]
Step 3 of 3: homoserine dehydrogenase (EC 1.1.1.3). Genes: BJL86_1995 (A0A173LLH8)
  L-homoserine + NAD(+) = L-aspartate 4-semialdehyde + NADH + H(+) [RHEA:15757]
  L-homoserine + NADP(+) = L-aspartate 4-semialdehyde + NADPH + H(+) [RHEA:15761]

Sub-pathway: L-methionine from L-homocysteine (MetE route)
Step 1 of 1: 5-methyltetrahydropteroyltriglutamate--homocysteine S-methyltransferase (EC 2.1.1.14). Genes: metE (BJL86_2889, A0A173LPQ7)
  5-methyltetrahydropteroyltri-L-glutamate + L-homocysteine = tetrahydropteroyltri-L-glutamate + L-methionine [RHEA:21196]

Sub-pathway: L-methionine from L-homocysteine (MetH route)
Step 1 of 1: methionine synthase (EC 2.1.1.13). Genes: BJL86_1642 (A0A173LL39)
  (6S)-5-methyl-5,6,7,8-tetrahydrofolate + L-homocysteine = (6S)-5,6,7,8-tetrahydrofolate + L-methionine [RHEA:11172]

Sub-pathway: O-acetyl-L-homoserine from L-homoserine
Step 1 of 1: homoserine O-acetyltransferase (EC 2.3.1.31). Genes: metXA (BJL86_0977, A0A173LMH2)
  L-homoserine + acetyl-CoA = O-acetyl-L-homoserine + CoA [RHEA:13701]

Not placed at a step:
Other members. Genes: BJL86_2730 (A0A173LRE4)
